Biotin biosynthesis in Sellimonas intestinalis VE303-03

Genome GCF_023008365.1 (Clostridia); 4 of 8 orthologous groups present.

- UbiE, Ubiquinone/menaquinone biosynthesis C-methylase UbiE/MenG (COG2226): K5I26_RS00810 (WP_024731767.1, 254 aa), K5I26_RS03765 (WP_034595030.1, 259 aa), K5I26_RS07470 (WP_024733294.1, 246 aa), K5I26_RS07990 (WP_003505400.1, 255 aa), K5I26_RS11770 (WP_024732549.1, 246 aa), K5I26_RS12210 (WP_062304593.1, 254 aa), K5I26_RS13070 (WP_024732323.1, 410 aa), K5I26_RS14125 (WP_238117722.1, 149 aa)
- BioF, 7-keto-8-aminopelargonate synthetase (COG0156; EC 2.3.1.47): K5I26_RS13665 (WP_024732215.1, 400 aa)
- BioB, Biotin synthase (COG0502; EC 2.8.1.6): K5I26_RS10875 (WP_117493181.1, 349 aa)
- BirA2, Biotin-protein ligase (COG0340; EC 6.3.4.15): K5I26_RS01645 (WP_024731621.1, 264 aa), K5I26_RS09925 (WP_024732857.1, 325 aa)
Not found in this genome: CypX (COG2124), BioW (COG1424), BioA (COG0161), BioD (COG0132)
